D-ribose degradation in Pelagomonas calceolata

Class: Carbohydrate metabolism. Proteins placed by automatic annotation (unreviewed entries).

Sub-pathway: D-ribose 5-phosphate from beta-D-ribopyranose
Step 2 of 2: ribokinase (EC 2.7.1.15). Genes: PECAL_1P30500 (A0A8J2S7Y1), PECAL_5P15770 (A0A8J2X5Z9)
  D-ribose + ATP = D-ribose 5-phosphate + ADP + H(+) [RHEA:13697]

Not placed at a step:
Other members. Genes: PECAL_4P06230 (A0A8J2SMY7)
